beta-Alanine metabolism - Corynebacterium matruchotii
KEGG pathway cmat00410
Organism: Corynebacterium matruchotii (Prokaryotes > Bacteria > Actinomycetota > Corynebacterium)
Derived from the reference map by orthology, which does not show that the pathway is active here.
Only part of this genome's gene assignments is listed here.
Class: Metabolism > Metabolism of other amino acids

[Reactions]
  beta-Alanine => Pantothenate. ATP + (R)-Pantoate + beta-Alanine <=> AMP + Diphosphate + Pantothenate (R02473, EC 6.3.2.1). Catalysed by pantoate--beta-alanine ligase: HBA49_04965.
